Mycobacterium sp. Aquia_213

Carbohydrate-active enzymes of this genome, by CAZy family (locus or protein name [GenBank protein]).
Taxonomy ID: 2991728
Lineage: cellular organisms; Bacteria; Bacillati; Actinomycetota; Actinomycetes; Mycobacteriales; Mycobacteriaceae; Mycobacterium; unclassified Mycobacterium
Glycoside Hydrolases (GH) in 39 proteins; GlycosylTransferases (GT) in 60 proteins; Carbohydrate Esterases (CE) in 18 proteins; Carbohydrate-Binding Modules (CBM) in 6 proteins

GH3
  LMQ14_25850 (fragment) [WAC91252.1]
  LMQ14_26220 [WAC94551.1]
GH5
  LMQ14_01125 [WAC91861.1]
GH6
  LMQ14_27730 [WAC91587.1]
GH13
  LMQ14_26790 (TreS) [WAC91421.1]
  LMQ14_13335 [WAC94015.1]
  LMQ14_07640 [WAC92998.1]
  LMQ14_08530 [WAC93163.1]
  LMQ14_15655 (TreY) [WAC89417.1]
GH15
  LMQ14_09020 [WAC93248.1]
GH16
  LMQ14_12650 [WAC93893.1]
  LMQ14_25460 [WAC91177.1]
  LMQ14_25465 [WAC91178.1]
GH38
  LMQ14_23460 [WAC90825.1]
GH57
  LMQ14_19140 [WAC90036.1]
GH65
  LMQ14_22515 [WAC90649.1]
  LMQ14_12005 (OtsB) [WAC93778.1]
GH76
  LMQ14_25025 [WAC91098.1]
  LMQ14_19615 [WAC90121.1]
GH77
  LMQ14_13815 (MalQ) [WAC94101.1]
GH92
  LMQ14_23645 [WAC90857.1]
GH130
  LMQ14_19625 [WAC90123.1]
GH178
  LMQ14_12610 [WAC93886.1]
GH183
  LMQ14_04995 [WAC92541.1]
  LMQ14_01705 [WAC91962.1]
GHnc
  LMQ14_06905 [WAC92873.1]
  LMQ14_09830 [WAC93397.1]
  LMQ14_08230 [WAC93110.1]
  LMQ14_05720 [WAC92663.1]
  LMQ14_08645 [WAC93179.1]
  LMQ14_04760 [WAC92500.1]
  LMQ14_12570 [WAC93879.1]
  LMQ14_05800 [WAC92676.1]
  LMQ14_13230 [WAC93995.1]
  LMQ14_12415 [WAC94340.1]
GT1
  LMQ14_17410 [WAC89726.1]
  LMQ14_12520 [WAC93869.1]
  LMQ14_15980 [WAC89478.1]
  LMQ14_15985 [WAC89479.1]
  LMQ14_09895 [WAC93407.1]
  LMQ14_17780 [WAC89794.1]
  LMQ14_15960 [WAC89474.1]
  LMQ14_17900 [WAC89816.1]
  LMQ14_15965 [WAC89475.1]
GT2
  LMQ14_15950 [WAC89472.1]
  LMQ14_15870 [WAC89457.1]
  LMQ14_02220 [WAC92050.1]
  LMQ14_15790 [WAC89443.1]
  LMQ14_15820 [WAC89449.1]
  LMQ14_23270 (MftF) [WAC90788.1]
  LMQ14_02190 [WAC92044.1]
  LMQ14_21830 [WAC90527.1]
  LMQ14_00580 [WAC91766.1]
  LMQ14_00740 [WAC91794.1]
  LMQ14_24020 [WAC90921.1]
GT4
  LMQ14_06845 (GlgA) [WAC92862.1]
  LMQ14_15900 [WAC89463.1]
  LMQ14_17400 [WAC89724.1]
  LMQ14_10995 (PimB) [WAC93608.1]
  LMQ14_25960 [WAC91268.1]
  LMQ14_23815 [WAC90886.1]
  LMQ14_19635 [WAC90125.1]
  LMQ14_17000 [WAC89654.1]
  LMQ14_24300 (MshA) [WAC90969.1]
  LMQ14_12600 [WAC93884.1]
  LMQ14_19145 [WAC90037.1]
  LMQ14_10215 [WAC93467.1]
  LMQ14_14630 [WAC89238.1]
GT11
  LMQ14_09730 [WAC93378.1]
GT20
  LMQ14_02990 [WAC92190.1]
GT26
  LMQ14_05645 [WAC92650.1]
GT28
  LMQ14_11175 (MurG) [WAC93638.1]
GT35
  LMQ14_19550 [WAC94463.1]
  LMQ14_07645 (GlgP) [WAC92999.1]
GT39
  LMQ14_05595 [WAC92642.1]
GT51
  LMQ14_27785 [WAC91598.1]
  LMQ14_01995 (Pona2) [WAC92012.1]
GT53
  LMQ14_00655 [WAC94582.1]
  LMQ14_00680 [WAC91783.1]
  LMQ14_00650 [WAC91778.1]
GT81
  LMQ14_06825 [WAC92858.1]
GT83
  LMQ14_25455 [WAC91176.1]
  LMQ14_15290 [WAC89356.1]
GT85
  LMQ14_00685 [WAC91784.1]
GT87
  LMQ14_06575 [WAC94242.1]
  LMQ14_11030 [WAC93614.1]
GT89
  LMQ14_00595 [WAC91769.1]
GT119
  LMQ14_28020 [WAC91644.1]
GTnc
  LMQ14_17475 (AftC) [WAC89738.1]
  LMQ14_00190 [WAC91689.1]
  LMQ14_00195 [WAC91690.1]
  LMQ14_08990 [WAC93242.1]
  LMQ14_21040 [WAC90385.1]
GTnc+GT4
  LMQ14_05665 [WAC92654.1]
CE1
  LMQ14_13220 [WAC93994.1]
  LMQ14_00600 (Ag85B) [WAC91770.1]
  LMQ14_00605 [WAC94580.1]
  LMQ14_26775 (Ag85C) [WAC91418.1]
CE4
  LMQ14_06130 [WAC92738.1]
CE5
  LMQ14_22070 [WAC94493.1]
  LMQ14_12620 [WAC94343.1]
  LMQ14_12515 [WAC93868.1]
  LMQ14_10365 [WAC93496.1]
  LMQ14_22785 [WAC94505.1]
  LMQ14_22780 [WAC94504.1]
  LMQ14_01530 [WAC94596.1]
  LMQ14_12535 [WAC93872.1]
  LMQ14_22790 [WAC90696.1]
  LMQ14_08440 [WAC93149.1]
CE9
  LMQ14_22230 (NagA) [WAC90599.1]
CE14
  LMQ14_06625 (MshB) [WAC92823.1]
  LMQ14_06065 (McA) [WAC92726.1]
CBM2
  LMQ14_16550 [WAC89573.1]
CBM48+GH13
  LMQ14_21105 (GlgX) [WAC90397.1]
  LMQ14_15660 (TreZ) [WAC89418.1]
  LMQ14_07635 (GlgB) [WAC92997.1]
  LMQ14_15650 (GlgX) [WAC89416.1]
CBM50
  LMQ14_08665 [WAC93183.1]